A KEGG organism pathway
Organism: Priestia flexa (Prokaryotes > Bacteria > Bacilli > Priestia)
Genes are placed on KEGG's reference pathway by orthology. The organism may not use every step.

## Reaction sequence 1
(1) D-Ribulose 5-phosphate + Formaldehyde <=> D-arabino-Hex-3-ulose 6-phosphate (R05338, EC 4.1.2.43). Catalysed by 3-hexulose-6-phosphate synthase: BC359_14510, BC359_19735.
(2) D-arabino-Hex-3-ulose 6-phosphate <=> D-Fructose 6-phosphate (R05339, EC 5.3.1.27). Catalysed by 6-phospho-3-hexuloisomerase: BC359_14515.
(3) D-Fructose 6-phosphate => D-Fructose 1,6-bisphosphate. ATP + D-Fructose 6-phosphate <=> ADP + D-Fructose 1,6-bisphosphate (R00756, EC 2.7.1.11). Catalysed by 6-phosphofructokinase 1: BC359_08090.
(4) D-Fructose 1,6-bisphosphate <=> D-Glyceraldehyde 3-phosphate. D-Fructose 1,6-bisphosphate <=> Glycerone phosphate + D-Glyceraldehyde 3-phosphate (R01068, EC 4.1.2.13). Catalysed by fructose-bisphosphate aldolase, class II: BC359_01835.

## Reaction sequence 2
(1) 3-Phospho-D-glycerate => 3-Phosphonooxypyruvate. 3-Phospho-D-glycerate + NAD+ <=> 3-Phosphonooxypyruvate + NADH + H+ (R01513, EC 1.1.1.95). Catalysed by D-3-phosphoglycerate dehydrogenase / 2-oxoglutarate reductase: BC359_05925.
(2) 3-Phosphonooxypyruvate => O-Phospho-L-serine. O-Phospho-L-serine + 2-Oxoglutarate <=> 3-Phosphonooxypyruvate + L-Glutamate (R04173, EC 2.6.1.52). Catalysed by phosphoserine aminotransferase: BC359_17590.
(3) O-Phospho-L-serine => L-Serine. O-Phospho-L-serine + H2O <=> L-Serine + Orthophosphate (R00582, EC 3.1.3.3). Catalysed by phosphoserine phosphatase: BC359_11610.

## Further reactions
  Glycine => L-Serine. 5,10-Methylenetetrahydrofolate + Glycine + H2O <=> Tetrahydrofolate + L-Serine (R00945, EC 2.1.2.1). Catalysed by glycine hydroxymethyltransferase: BC359_01915.
  2-Phospho-D-glycerate <=> Phosphoenolpyruvate. 2-Phospho-D-glycerate <=> Phosphoenolpyruvate + H2O (R00658, EC 4.2.1.11). Catalysed by enolase 1/2/3: BC359_02515.
  Phosphoenolpyruvate => Oxaloacetate. Orthophosphate + Oxaloacetate <=> H2O + Phosphoenolpyruvate + CO2 (R00345, EC 4.1.1.31). Catalysed by phosphoenolpyruvate carboxylase: BC359_08920.
  Oxaloacetate => (S)-Malate. (S)-Malate + NAD+ <=> Oxaloacetate + NADH + H+ (R00342, EC 1.1.1.37). Catalysed by malate dehydrogenase: BC359_03895.
  Acetate <=> Acetyl phosphate. ATP + Acetate <=> ADP + Acetyl phosphate (R00315, EC 2.7.2.1). Catalysed by acetate kinase: BC359_03770.
  Acetyl phosphate <=> Acetyl-CoA. Acetyl-CoA + Orthophosphate <=> CoA + Acetyl phosphate (R00230, EC 2.3.1.8). Catalysed by phosphate acetyltransferase: BC359_01700.
  Acetate <=> Acetyl-CoA. ATP + Acetate + CoA <=> AMP + Diphosphate + Acetyl-CoA (R00235, EC 6.2.1.1). Catalysed by acetyl-CoA synthetase: BC359_11395, BC359_03670.
  (2R)-3-Sulfolactate => 3-Sulfopyruvate. (2R)-3-Sulfolactate + NAD+ <=> 3-Sulfopyruvate + NADH + H+ (R07136, EC 1.1.1.37). Catalysed by malate dehydrogenase: BC359_03895.
  D-Fructose 1,6-bisphosphate => D-Fructose 6-phosphate. D-Fructose 1,6-bisphosphate + H2O <=> D-Fructose 6-phosphate + Orthophosphate (R00762, EC 3.1.3.11). Catalysed by fructose-1,6-bisphosphatase III: BC359_18050.
  L-Serine => 5,10-Methylenetetrahydromethanopterin. L-Serine + 5,6,7,8-Tetrahydromethanopterin <=> 5,10-Methylenetetrahydromethanopterin + Glycine + H2O (R09099, EC 2.1.2.1). Catalysed by glycine hydroxymethyltransferase: BC359_01915.
  2-Phospho-D-glycerate <=> 3-Phospho-D-glycerate (R01518, EC 5.4.2.11, 5.4.2.12). Catalysed by 2,3-bisphosphoglycerate-dependent phosphoglycerate mutase: BC359_10700; 2,3-bisphosphoglycerate-independent phosphoglycerate mutase: BC359_02510.
  S-(Hydroxymethyl)glutathione => S-Formylglutathione. S-(Hydroxymethyl)glutathione + NAD+ <=> S-Formylglutathione + NADH + H+ (R06983, EC 1.1.1.284). Catalysed by S-(hydroxymethyl)glutathione dehydrogenase / alcohol dehydrogenase: BC359_15065, BC359_15365.

Name of this pathway: Methane metabolism - Priestia flexa
KEGG pathway bfx00680
Class: Metabolism > Energy metabolism

Methane is metabolized principally by methanotrophs and methanogens in the global carbon cycle. Methanotrophs consume methane as the only source of carbon, while methanogens produce methane as a metabolic byproduct. Methylotrophs, which are microorganisms that can obtain energy for growth by oxidizing one-carbon compounds, such as methanol and methane, are situated between methanotrophs and methanogens. Methanogens can obtain energy for growth by converting a limited number of substrates to methane under anaerobic conditions. Three types of methanogenic pathways are known: CO2 to methane, methanol to methane, and acetate to methane. Methanogens use 2-mercaptoethanesulfonate (CoM; coenzyme M) as the terminal methyl carrier in methanogenesis and have four enzymes for CoM biosynthesis. Coenzyme B-Coenzyme M heterodisulfide reductase (Hdr), requiring for the final reaction steps of methanogenic pathway, is divided into two types: cytoplasmic HdrABC in most methanogens and membrane-bound HdrED in Methanosarcina species. In methanotrophs and methyltrophs methane is oxidized to form formaldehyde, which is at the diverging point for further oxidation to CO2 for energy source and assimilation for biosynthesis. There are three pathways that convert formaldehyde to C2 or C3 compounds: serine pathway, ribulose monophosphate pathway, and xylulose monophosphate pathway. The first two pathways are found in prokaryotes and the third is found in yeast. As a special case of methylotrophs, various amines can be used as carbon sources in trimethylamine metabolism.

## Modules complete in this genome
  Serine biosynthesis, glycerate-3P => serine (M00020)
  Formaldehyde assimilation, ribulose monophosphate pathway (M00345)
